Organism: Rubrimonas cliftonensis. Proteins placed by automatic annotation (unreviewed entries).

Sub-pathway: protoheme from protoporphyrin-IX
Step 1 of 1: protoporphyrin ferrochelatase (EC 4.98.1.1); coproporphyrin ferrochelatase (EC 4.99.1.9). Genes: hemH (SAMN05444370_101186, A0A1H3VLF5)
  heme b + 2 H(+) = protoporphyrin IX + Fe(2+) [RHEA:22584]
  Fe-coproporphyrin III + 2 H(+) = coproporphyrin III + Fe(2+) [RHEA:49572]

Pathway: protoheme biosynthesis (porphyrin-containing compound metabolism) in Rubrimonas cliftonensis.
